Organism: Hirondellea gigas. Proteins placed by automatic annotation (unreviewed entries).

Member: alkylglycerone-phosphate synthase (EC 2.5.1.26). Genes: A0A2P2I1I1, A0A6A7G5F9
  a long chain fatty alcohol + a 1-acylglycerone 3-phosphate = a 1-O-alkylglycerone 3-phosphate + a long-chain fatty acid + H(+) [RHEA:36171]

Pathway: ether lipid biosynthesis (glycerolipid metabolism) in Hirondellea gigas.
